UMP biosynthesis via salvage pathway in Microlunatus elymi

Class: Pyrimidine metabolism. Proteins placed by automatic annotation (unreviewed entries).

Sub-pathway: UMP from uracil
Step 1 of 1: uracil phosphoribosyltransferase (EC 2.4.2.9). Genes: upp (FOE78_03095, A0A516PV12)
  UMP + diphosphate = 5-phospho-alpha-D-ribose 1-diphosphate + uracil [RHEA:13017]
